Organism: Meiothermus luteus. Proteins placed by automatic annotation (unreviewed entries).

Other members. Genes: efp (Mlute_00821, A0A399ET68)

Pathway: polypeptide chain elongation (protein biosynthesis) in Meiothermus luteus.
